A KEGG organism pathway
Organism: Pseudomonas fitomaticsae (Prokaryotes > Bacteria > other Gammaproteobacteria > Pseudomonas)
Derived from the reference map by orthology, which does not show that the pathway is active here.

[Reactions]
L-Tyrosine => L-Tyrosyl-tRNA(Tyr). ATP + L-Tyrosine + tRNA(Tyr) <=> AMP + Diphosphate + L-Tyrosyl-tRNA(Tyr) (R02918, EC 6.1.1.1). Catalysed by tyrosyl-tRNA synthetase: KJY40_27340.
L-Alanine => L-Alanyl-tRNA. ATP + L-Alanine + tRNA(Ala) <=> AMP + Diphosphate + L-Alanyl-tRNA (R03038, EC 6.1.1.7). Catalysed by alanyl-tRNA synthetase: alaS (KJY40_22990).
L-Arginine => L-Arginyl-tRNA(Arg). ATP + L-Arginine + tRNA(Arg) <=> AMP + Diphosphate + L-Arginyl-tRNA(Arg) (R03646, EC 6.1.1.19). Catalysed by arginyl-tRNA synthetase: argS (KJY40_02965).
L-Asparaginyl-tRNA(Asn) => L-Aspartyl-tRNA(Asn). L-Asparaginyl-tRNA(Asn) + L-Glutamate + Orthophosphate + ADP <=> L-Aspartyl-tRNA(Asn) + L-Glutamine + ATP + H2O (R04212, EC 6.3.5.6). Catalysed by aspartyl-tRNA(Asn)/glutamyl-tRNA(Gln) amidotransferase subunit A: gatA (KJY40_05330); aspartyl-tRNA(Asn)/glutamyl-tRNA(Gln) amidotransferase subunit B: gatB (KJY40_05325); aspartyl-tRNA(Asn)/glutamyl-tRNA(Gln) amidotransferase subunit C: gatC (KJY40_05335).
L-Cysteine => L-Cysteinyl-tRNA(Cys). ATP + L-Cysteine + tRNA(Cys) <=> AMP + Diphosphate + L-Cysteinyl-tRNA(Cys) (R03650, EC 6.1.1.16). Catalysed by cysteinyl-tRNA synthetase: cysS (KJY40_18755).
L-Glutamine => Glutaminyl-tRNA. ATP + L-Glutamine + tRNA(Gln) <=> AMP + Diphosphate + Glutaminyl-tRNA (R03652, EC 6.1.1.18). Catalysed by glutaminyl-tRNA synthetase: KJY40_18760.
Glutaminyl-tRNA => L-Glutamyl-tRNA(Gln). Glutaminyl-tRNA + L-Glutamate + Orthophosphate + ADP <=> L-Glutamyl-tRNA(Gln) + L-Glutamine + ATP + H2O (R03905, EC 6.3.5.7). Catalysed by aspartyl-tRNA(Asn)/glutamyl-tRNA(Gln) amidotransferase subunit A: gatA; aspartyl-tRNA(Asn)/glutamyl-tRNA(Gln) amidotransferase subunit B: gatB; aspartyl-tRNA(Asn)/glutamyl-tRNA(Gln) amidotransferase subunit C: gatC.
Glycine => Glycyl-tRNA(Gly). ATP + Glycine + tRNA(Gly) <=> AMP + Diphosphate + Glycyl-tRNA(Gly) (R03654, EC 6.1.1.14). Catalysed by glycyl-tRNA synthetase alpha chain: glyQ (KJY40_01015); glycyl-tRNA synthetase beta chain: glyS (KJY40_01010).
L-Histidine => L-Histidyl-tRNA(His). ATP + L-Histidine + tRNA(His) <=> AMP + Diphosphate + L-Histidyl-tRNA(His) (R03655, EC 6.1.1.21). Catalysed by histidyl-tRNA synthetase: hisS (KJY40_24650).
L-Isoleucine => L-Isoleucyl-tRNA(Ile). ATP + L-Isoleucine + tRNA(Ile) <=> AMP + Diphosphate + L-Isoleucyl-tRNA(Ile) (R03656, EC 6.1.1.5). Catalysed by isoleucyl-tRNA synthetase: ileS (KJY40_26005).
L-Leucine => L-Leucyl-tRNA. ATP + L-Leucine + tRNA(Leu) <=> AMP + Diphosphate + L-Leucyl-tRNA (R03657, EC 6.1.1.4). Catalysed by leucyl-tRNA synthetase: leuS (KJY40_26535).
L-Lysine => L-Lysyl-tRNA. ATP + L-Lysine + tRNA(Lys) <=> AMP + Diphosphate + L-Lysyl-tRNA (R03658, EC 6.1.1.6). Catalysed by lysyl-tRNA synthetase, class II: lysS (KJY40_06480).
L-Methionine => L-Methionyl-tRNA. ATP + L-Methionine + tRNA(Met) <=> AMP + Diphosphate + L-Methionyl-tRNA (R03659, EC 6.1.1.10). Catalysed by methionyl-tRNA synthetase: metG (KJY40_24160).
L-Methionyl-tRNA + 10-Formyltetrahydrofolate <=> Tetrahydrofolate + N-Formylmethionyl-tRNA (R03940, EC 2.1.2.9). Catalysed by methionyl-tRNA formyltransferase: fmt (KJY40_01045).
L-Phenylalanine => L-Phenylalanyl-tRNA(Phe). ATP + L-Phenylalanine + tRNA(Phe) <=> AMP + Diphosphate + L-Phenylalanyl-tRNA(Phe) (R03660, EC 6.1.1.20). Catalysed by phenylalanyl-tRNA synthetase alpha chain: pheS (KJY40_11095); phenylalanyl-tRNA synthetase beta chain: pheT (KJY40_11100).
L-Proline => L-Prolyl-tRNA(Pro). ATP + L-Proline + tRNA(Pro) <=> AMP + Diphosphate + L-Prolyl-tRNA(Pro) (R03661, EC 6.1.1.15). Catalysed by prolyl-tRNA synthetase: KJY40_07180.
L-Serine => L-Seryl-tRNA(Ser). ATP + L-Serine + tRNA(Ser) <=> AMP + Diphosphate + L-Seryl-tRNA(Ser) (R03662, EC 6.1.1.11). Catalysed by seryl-tRNA synthetase: serS (KJY40_18485).
L-Threonine => L-Threonyl-tRNA(Thr). ATP + L-Threonine + tRNA(Thr) <=> AMP + Diphosphate + L-Threonyl-tRNA(Thr) (R03663, EC 6.1.1.3). Catalysed by threonyl-tRNA synthetase: thrS (KJY40_11075).
L-Tryptophan => L-Tryptophanyl-tRNA(Trp). ATP + L-Tryptophan + tRNA(Trp) <=> AMP + Diphosphate + L-Tryptophanyl-tRNA(Trp) (R03664, EC 6.1.1.2). Catalysed by tryptophanyl-tRNA synthetase: KJY40_25165.
L-Valine => L-Valyl-tRNA(Val). ATP + L-Valine + tRNA(Val) <=> AMP + Diphosphate + L-Valyl-tRNA(Val) (R03665, EC 6.1.1.9). Catalysed by valyl-tRNA synthetase: KJY40_06075.
L-Aspartate => L-Aspartyl-tRNA(Asp). tRNA(Asp) + L-Aspartate + ATP <=> L-Aspartyl-tRNA(Asp) + Diphosphate + AMP (R05577, EC 6.1.1.12). Catalysed by aspartyl-tRNA synthetase: aspS (KJY40_23665).
L-Glutamate => L-Glutamyl-tRNA(Glu). tRNA(Glu) + L-Glutamate + ATP <=> L-Glutamyl-tRNA(Glu) + Diphosphate + AMP (R05578, EC 6.1.1.17). Catalysed by glutamyl-tRNA synthetase: KJY40_10770.
L-Serine => L-Seryl-tRNA(Sec). ATP + L-Serine + tRNA(Sec) <=> AMP + Diphosphate + L-Seryl-tRNA(Sec) (R08218, EC 6.1.1.11). Catalysed by seryl-tRNA synthetase: serS.
L-Seryl-tRNA(Sec) => L-Selenocysteinyl-tRNA(Sec). L-Seryl-tRNA(Sec) + Selenophosphoric acid <=> L-Selenocysteinyl-tRNA(Sec) + Orthophosphate (R08219, EC 2.9.1.1). Catalysed by L-seryl-tRNA(Ser) seleniumtransferase: selA (KJY40_15230).

[Other genes on the map]
KJY40_01580: tRNA-Ala [K14218]
KJY40_04535: tRNA-Ala [K14218]
KJY40_10775: tRNA-Ala [K14218]
KJY40_10785: tRNA-Ala [K14218]
KJY40_20160: tRNA-Ala [K14218]
KJY40_24785: tRNA-Ala [K14218]
KJY40_25620: tRNA-Ala [K14218]
KJY40_27325: tRNA-Ala [K14218]
KJY40_01925: tRNA-Arg [K14219]
KJY40_19100: tRNA-Arg [K14219]
KJY40_22925: tRNA-Arg [K14219]
KJY40_22960: tRNA-Arg [K14219]
KJY40_22965: tRNA-Arg [K14219]
KJY40_22970: tRNA-Arg [K14219]
KJY40_10740: tRNA-Asn [K14220]
KJY40_25910: tRNA-Asn [K14220]
KJY40_09680: tRNA-Asp [K14221]
KJY40_09690: tRNA-Asp [K14221]
KJY40_10930: tRNA-Asp [K14221]
KJY40_10935: tRNA-Asp [K14221]
KJY40_16020: tRNA-Cys [K14222]
KJY40_13420: tRNA-Gln [K14223]
KJY40_25430: tRNA-Gln [K14223]
KJY40_10780: tRNA-Glu [K14224]
KJY40_10790: tRNA-Glu [K14224]
KJY40_22555: tRNA-Glu [K14224]
KJY40_22565: tRNA-Glu [K14224]
KJY40_07840: tRNA-Gly [K14225]
KJY40_16025: tRNA-Gly [K14225]
KJY40_22550: tRNA-Gly [K14225]
KJY40_22560: tRNA-Gly [K14225]
KJY40_27290: tRNA-Gly [K14225]
KJY40_19085: tRNA-His [K14226]
KJY40_19095: tRNA-His [K14226]
KJY40_01575: tRNA-Ile [K14227]
KJY40_04530: tRNA-Ile [K14227]
KJY40_20165: tRNA-Ile [K14227]
KJY40_24790: tRNA-Ile [K14227]
KJY40_25625: tRNA-Ile [K14227]
KJY40_27330: tRNA-Ile [K14227]
KJY40_03725: tRNA-Leu [K14228]
KJY40_03730: tRNA-Leu [K14228]
KJY40_05005: tRNA-Leu [K14228]
KJY40_16010: tRNA-Leu [K14228]
KJY40_19090: tRNA-Leu [K14228]
KJY40_24765: tRNA-Leu [K14228]
KJY40_23595: tRNA-Lys [K14229]
KJY40_25900: tRNA-Lys [K14229]
KJY40_05010: tRNA-Met [K14230]
KJY40_07160: tRNA-Met [K14230]
KJY40_07165: tRNA-Met [K14230]
KJY40_25495: tRNA-Met [K14230]
KJY40_27600: tRNA-Ile [K14230]
KJY40_02565: tRNA-Phe [K14231]
KJY40_11115: tRNA-Pro [K14232]
KJY40_25895: tRNA-Pro [K14232]
KJY40_25905: tRNA-Pro [K14232]
KJY40_08040: tRNA-Ser [K14233]
KJY40_10075: tRNA-Ser [K14233]
KJY40_14155: tRNA-Ser [K14233]
KJY40_22975: tRNA-Ser [K14233]
KJY40_02505: tRNA-Thr [K14234]
KJY40_05050: tRNA-Thr [K14234]
KJY40_27285: tRNA-Thr [K14234]
KJY40_27275: tRNA-Trp [K14235]
KJY40_27295: tRNA-Tyr [K14236]
KJY40_09675: tRNA-Val [K14237]
KJY40_09685: tRNA-Val [K14237]
KJY40_10925: tRNA-Val [K14237]
KJY40_10965: tRNA-Val [K14237]
KJY40_15240: tRNA-Sec [K14238]

Name of this pathway: Aminoacyl-tRNA biosynthesis - Pseudomonas fitomaticsae
KEGG pathway pfit00970
Class: Genetic Information Processing > Translation
